Pathway: Chloroalkane and chloroalkene degradation - Kaistella carnis
KEGG pathway ccas00625
Organism: Kaistella carnis (Prokaryotes > Bacteria > Bacteroidota > Kaistella)
Derived from the reference map by orthology, which does not show that the pathway is active here.
Class: Metabolism > Xenobiotics biodegradation and metabolism

## Reactions
- Chloroacetaldehyde => Chloroacetic acid. Chloroacetaldehyde + NAD+ + H2O <=> Chloroacetic acid + NADH + H+ (R05286, EC 1.2.1.3). Catalysed by aldehyde dehydrogenase (NAD+): EIB73_00960, EIB73_14005.
- Chloroacetic acid => Glycolate. Chloroacetic acid + H2O <=> Glycolate + Hydrochloric acid (R05287, EC 3.8.1.2). Catalysed by 2-haloacid dehalogenase: EIB73_01410.
- trans-3-Chloroallyl aldehyde => trans-3-Chloroacrylic acid. trans-3-Chloroallyl aldehyde + H2O <=> trans-3-Chloroacrylic acid + 2 H+ (R05237, EC 1.2.1.3). Catalysed by aldehyde dehydrogenase (NAD+): EIB73_00960, EIB73_14005.
- cis-3-Chloroallyl aldehyde => cis-3-Chloroacrylic acid. cis-3-Chloroallyl aldehyde + H2O <=> cis-3-Chloroacrylic acid + 2 H+ (R05238, EC 1.2.1.3). Catalysed by aldehyde dehydrogenase (NAD+): EIB73_00960, EIB73_14005.
